AMP biosynthesis via salvage pathway in Brevundimonas abyssalis TAR-001

Class: Purine metabolism. Proteins placed by automatic annotation (unreviewed entries).

Sub-pathway: AMP from ADP
Step 1 of 1: adenylate kinase (EC 2.7.4.3). Genes: adk (MBEBAB_2851, A0A8E0NE33)
  AMP + ATP = 2 ADP [RHEA:12973]
